Organism: Gallus gallus

Inferred computationally, by protein orthology, from the curated human pathway; names of forms and residue numbers follow that pathway's proteins.

Steps, following the curated links (steps without a link are placed after those that make their inputs):

1. Association of DFF40 with DFF45
Inputs: 2 DFFA + 2 DFFB
Outputs: DFFA:DFFB
Compartment: cytosol
Where:
  DFFA:DFFB = complex of 2 DFFA, 2 DFFB
PMID: 9108473, 9422506, 16204257
Next: step 2

2. Association of DFF with alpha:beta importin
Inputs: importin-alpha:importin-beta + DFFA:DFFB
Outputs: DFF:associated with the importin-alpha:importin-beta complex
Compartment: cytosol
Where:
  importin-alpha:importin-beta = complex of KPNB1, KPNA1
  DFF:associated with the importin-alpha:importin-beta complex = complex of importin-alpha:importin-beta, DFFA:DFFB
PMID: 17938174
Next: step 3

3. Translocation of DFF to the nucleus
Inputs: DFF:associated with the importin-alpha:importin-beta complex [cytosol]
Outputs: DFF:associated with the importin-alpha:importin-beta complex [nucleoplasm]
PMID: 17938174
Next: step 4

4. DFF dissociates from importin-alpha:importin-beta
Inputs: DFF:associated with the importin-alpha:importin-beta complex
Outputs: importin-alpha:importin-beta complex + DFFA:DFFB
Compartment: nucleoplasm
Where:
  importin-alpha:importin-beta complex = complex of KPNB1, KPNA1
PMID: 17938174
Next: step 5

5. Caspase 3-mediated cleavage of DFF45 (117)
Inputs: DFFA:DFFB
Outputs: Caspase cleaved DFFA (117)
Compartment: nucleoplasm
Catalyst: active caspase-3, cysteine-type endopeptidase activity (EC 3.4.22.-)
Where:
  Caspase cleaved DFFA (117) = complex of 2 DFFA(1-117), 2 DFFA(118-331), 2 DFFB
  active caspase-3 = complex of 2 CASP3(29-175):CASP3(176-277)
  CASP3(29-175):CASP3(176-277) = complex of CASP3(176-277), CASP3(29-175)
PMID: 9108473, 9422506
Next: step 6

6. Cleavage of DFF45 (224) by caspase-3
Inputs: Caspase cleaved DFFA (117)
Outputs: caspase-3-cleaved DFFA (117,224):DFFB complex
Compartment: nucleoplasm
Catalyst: active caspase-3, cysteine-type endopeptidase activity (EC 3.4.22.-)
Where:
  caspase-3-cleaved DFFA (117,224):DFFB complex = complex of 2 DFFA(1-117), 2 DFFA(225-331), 2 DFFB, 2 DFFA(118-224)
PMID: 9108473
Next: step 7

7. Cleaved fragments of DFF45 dissociate from DFF40
Inputs: caspase-3-cleaved DFFA (117,224):DFFB complex
Outputs: 2 DFFA(1-117) + 2 DFFA(225-331) + 2 DFFB + 2 DFFA(118-224)
Compartment: nucleoplasm
PMID: 9108473
Next: step 8

8. Homodimerization of DFF40
Inputs: 2 DFFB
Outputs: DFF40 homodimer
Compartment: nucleoplasm
Where:
  DFF40 homodimer = complex of 2 DFFB
PMID: 10318789, 12748178, 15149602
Next: step 9

9. Association of DFF40 with chromatin
Inputs: Histone H1 bound chromatin DNA + DFF40 homodimer/homooligomer
Outputs: DFF40 associated with chromatin
Compartment: nucleoplasm
Where:
  Histone H1 bound chromatin DNA = complex of DNA, Histone H1
  Histone H1 = any of H1F0 (H1-0), Homologues of HIST1H1A, Homologues of HIST1H1C, Homologues of HIST1H1D, Homologues of HIST1H1E, Homologues of HIST1H1B
  Homologues of HIST1H1A = any of H1-010(1-215), A0A8V0YP06(1-215), HIST1H1A (H1-01)
  Homologues of HIST1H1C = any of H1-010(2-213), A0A8V0YP06(2-213), HIST1H1C (H1-01)
  Homologues of HIST1H1D = any of H1-010(2-221), A0A8V0YP06(2-221), HIST1H1D (H1-01)
  Homologues of HIST1H1E = any of H1-010(2-219), A0A8V0YP06(2-219), HIST1H1E (H1-01)
  Homologues of HIST1H1B = any of H1-010(2-226), A0A8V0YP06(2-226), HIST1H1B (H1-01)
  DFF40 homodimer/homooligomer = any of DFF40 homodimer, DFF40 homooligomer
  DFF40 associated with chromatin = complex of Histone H1 bound chromatin DNA, DFF40 homodimer/homooligomer
PMID: 10318789, 15572351, 15910001
Next: step 10

10. Cleavage of DNA by DFF40
Inputs: DFF40 associated with chromatin
Outputs: DFF cleaved DNA + DFF40 homodimer/homooligomer
Compartment: nucleoplasm
Catalyst: DFF40 associated with chromatin, DNA nuclease activity (active unit: DFF40 homodimer)
Positive regulators: HMGB1/HMGB2- bound chromatin
Where:
  DFF cleaved DNA = complex of DFF cleaved DNA fragments, Histone H1
  HMGB1/HMGB2- bound chromatin = complex of DNA, HMGB1/HMGB2
  HMGB1/HMGB2 = any of HMGB1, HMGB2
PMID: 18283539, 10713148

11. Translocation of caspase-3 to the nucleus
Inputs: Caspase-3 [cytosol]
Outputs: active caspase-3 [nucleoplasm]
Where:
  Caspase-3 = complex of 2 CASP3(29-175):CASP3(176-277)
PMID: 15569692
Follows, from another pathway: Cleavage of Procaspase-3 by the apoptosome

12. Association of HMGB1/HMGB2 with chromatin
Inputs: DNA + HMGB1/HMGB2
Outputs: HMGB1/HMGB2- bound chromatin
Compartment: nucleoplasm
PMID: 18239742, 9784391, 9671700

Participating genes (11): A0A8V0YP06, CASP3, DFFA, DFFB, H1-0, H1-01, H1-010, HMGB1, HMGB2, KPNA1, KPNB1

Pathway: Apoptosis induced DNA fragmentation
Reactome R-GGA-140342; GO: apoptotic DNA fragmentation (GO:0006309)

Part of: Apoptotic execution phase

PMID: 10318789, 12748178, 9422506, 10713148, 15723341